Tbx22
Organism: Mus musculus (translated from human by orthology)
Identifier: E9Q5R8

Regulation collected from pathway and interaction resources:
Ets1 (Protein C-ets-1) induces transcription of Tbx22 [SIGNOR; PMID 25373698]